# Cell cycle organisation > mitosis and meiosis > sister chromatid separation > cohesin loading > SCC2-SCC4 adherin complex

Organism: Zea mays
Source: MapMan bin assignment (PLAZA 5.0)

Cell cycle organisation > mitosis and meiosis > sister chromatid separation > cohesin loading > SCC2-SCC4 adherin complex > adherin (SCC2) (2):
- LOC103631880 (sister chromatid cohesion protein SCC2)
- LOC103648287 (sister chromatid cohesion protein SCC2)

Cell cycle organisation > mitosis and meiosis > sister chromatid separation > cohesin loading > SCC2-SCC4 adherin complex > adherin (SCC4) (1):
- LOC100192084 (uncharacterized LOC100192084)

Identifier: 13.3.4.2.1
Parent bin: Cell cycle organisation > mitosis and meiosis > sister chromatid separation > cohesin loading
Child terms with annotated genes: Cell cycle organisation > mitosis and meiosis > sister chromatid separation > cohesin loading > SCC2-SCC4 adherin complex > adherin (SCC2) (2); Cell cycle organisation > mitosis and meiosis > sister chromatid separation > cohesin loading > SCC2-SCC4 adherin complex > adherin (SCC4) (1)
